Organism: Davidia involucrata
Source: MapMan bin assignment (PLAZA 5.0)

Genes assigned to this bin (2):
- Dinv24108
- Dinv18112

MapMan bin: Cell cycle organisation > mitosis and meiosis > metaphase to anaphase transition > Anaphase-Promoting Complex/Cyclosome (APC/C)-dependent ubiquitination > regulatory protein (OSD1/UVI4)
Identifier: 13.3.3.1.5
Parent bin: Cell cycle organisation > mitosis and meiosis > metaphase to anaphase transition > Anaphase-Promoting Complex/Cyclosome (APC/C)-dependent ubiquitination
